Gluconeogenesis in Bizionia M204

Genome GCF_023205095.1 (Bacteroidota); 2 of 6 orthologous groups present.

- PckA, Phosphoenolpyruvate carboxykinase, ATP-dependent (COG1866; EC 4.1.1.49): GMA17_RS11455 (WP_248396279.1, 537 aa)
  oxaloacetate + ATP = phosphoenolpyruvate + ADP + CO2
- Fbp, Fructose-1,6-bisphosphatase (COG0158; EC 3.1.3.11): GMA17_RS14310 (WP_248397341.1, 335 aa)
  beta-D-fructose 1,6-bisphosphate + H2O = beta-D-fructose 6-phosphate + phosphate
Not found in this genome: PpsA (COG0574), PckG (COG1274), FbpC (COG3855), SuhB (COG0483)
